Organism: Mycobacterium simiae. Proteins placed by automatic annotation (unreviewed entries).

Sub-pathway: GDP-L-fucose from GDP-alpha-D-mannose
Step 2 of 2: GDP-L-fucose synthase (EC 1.1.1.271). Genes: fcl (B5M45_20515, A0A1X0XZ66), fcl (F0Q45_09190, A0A5B1BST8)
  GDP-beta-L-fucose + NADP(+) = GDP-4-dehydro-alpha-D-rhamnose + NADPH + H(+) [RHEA:18885]

Pathway: GDP-L-fucose biosynthesis via de novo pathway (nucleotide-sugar biosynthesis) in Mycobacterium simiae.
